Clusters of the STRING functional association network
Organism: Carnobacterium divergens

Mixed, incl. Methyltransferase small domain, and Cysteine-type peptidase activity: ybxB, SBO17066.1, SBO17067.1, pcp, SBO17069.1
Mixed, incl. Terpenoid backbone biosynthesis, and Encapsulin nanocompartment: fni, mvaK, mvaD, mvk, SBO16420.1, SBO16421.1, SBO16422.1, CDIV41_140145, SBO16425.1, mvaS, yqeF, hmgA, SBO16857.1, lytG-2, SBO16860.1, SBO16861.1, SBO16863.1, SBO17305.1, srtA-2
Mixed, incl. Terpenoid backbone biosynthesis, and Type VII secretion effector, SACOL2603 family: fni, mvaK, mvaD, mvk, SBO16420.1, SBO16421.1, SBO16422.1, CDIV41_140145, SBO16425.1, mvaS, yqeF, hmgA
Terpenoid backbone biosynthesis: fni, mvaK, mvaD, mvk, mvaS, yqeF, hmgA
Mixed, incl. Type VII secretion effector, SACOL2603 family, and LXG domain of WXG superfamily: SBO16420.1, SBO16421.1, SBO16422.1, CDIV41_140145, SBO16425.1
Mixed, incl. Encapsulin nanocompartment, and DNA alkylation repair enzyme: lytG-2, SBO16860.1, SBO16861.1, SBO16863.1, SBO17305.1, srtA-2
Mixed, incl. Cell death, and GAF domain: rarA, lrgA, lrgB, SBO17467.1, SBO17764.1, lytS, lytT, lrgA-2, lrgB-2, SBO17770.1, spoIIIE
Cell death, and GAF domain: lytS, lytT, lrgA-2, lrgB-2, SBO17770.1
Cell death, and FtsK domain: rarA, lrgA, lrgB, SBO17467.1, spoIIIE
ABC transporters, and Domain in cystathionine beta-synthase and other proteins.: yjdJ, oppA, yckB, yckA, artR, glnP, yrpE, proX, opuBA, glnP-2, glnM, glnH, glnQ, oppA-2, livJ, livH, livM, livG, livF, acuB, perR, aatB, artQ, artR-2, SBO17462.1, mntH, opuAC, opuAB, opuAA, opuCA, opuCB, opuCC, opuCD, opuCC-2, dtpT, artR-3, glnPH, oppF, oppD, dppC, oppB, SBO18077.1, oppA-3, oppA-4, oppA-5, nrnA, ytoI, ytkL, mntD, troC, mntB, mntA, scaR, oppA-6, znuB, znuC, znuA
ABC transporters: yjdJ, oppA, yckB, yckA, artR, glnP, proX, opuBA, glnP-2, glnM, glnH, glnQ, oppA-2, livJ, livH, livM, livG, livF, acuB, aatB, artQ, artR-2, opuAC, opuAB, opuAA, opuCA, opuCB, opuCC, opuCD, opuCC-2, dtpT, artR-3, glnPH, oppF, oppD, dppC, oppB, SBO18077.1, oppA-3, oppA-4, oppA-5, oppA-6
Mixed, incl. Transporter complex, and ABC-type amino acid transporter activity: yjdJ, oppA, yckB, yckA, artR, glnP, proX, opuBA, glnP-2, glnM, glnH, glnQ, oppA-2, aatB, artQ, artR-2, opuAC, opuAB, opuAA, opuCA, opuCB, opuCC, opuCD, opuCC-2, dtpT, artR-3, glnPH, oppF, oppD, dppC, oppB, SBO18077.1, oppA-3, oppA-4, oppA-5, oppA-6
Mixed, incl. beta-Lactam resistance, and Bacterial periplasmic substrate-binding proteins: yjdJ, oppA, yckB, yckA, artR, glnP, glnP-2, glnM, glnH, glnQ, oppA-2, aatB, artQ, artR-2, dtpT, artR-3, glnPH, oppF, oppD, dppC, oppB, SBO18077.1, oppA-3, oppA-4, oppA-5, oppA-6
Bacterial periplasmic substrate-binding proteins, and ABC-type amino acid transporter activity: yckB, yckA, artR, glnP, glnP-2, glnM, glnH, glnQ, aatB, artQ, artR-2, artR-3, glnPH
Ligand-gated channel activity, and Amino acid ABC transporter, permease protein, 3-TM domain: yckB, yckA, artR, glnP, glnP-2, glnM, glnH, glnQ
beta-Lactam resistance: oppA, oppA-2, oppF, oppD, dppC, oppB, oppA-3, oppA-4, oppA-5, oppA-6
Nickel cation transmembrane transporter activity, and Oligopeptide/dipeptide ABC transporter, C-terminal: oppA-2, oppF, oppD, dppC, oppB
Substrate binding domain of ABC-type glycine betaine transport system, and Glycine betaine transport ATP-binding subunit: proX, opuBA, opuAC, opuAB, opuAA, opuCA, opuCB, opuCC, opuCD, opuCC-2
ABC-type glycine betaine transport system, substrate-binding domain, and Glycine betaine transport ATP-binding subunit: opuCA, opuCB, opuCC, opuCD, opuCC-2
Branched-chain amino acid transport, and Receptor: livJ, livH, livM, livG, livF
Mixed, incl. ABC transporter, TroCD-like, and Adhesin B: yrpE, perR, SBO17462.1, mntH, nrnA, ytoI, ytkL, mntD, troC, mntB, mntA, scaR, znuB, znuC, znuA
Mixed, incl. ABC transporter, TroCD-like, and Adhesin B: yrpE, perR, mntD, troC, mntB, mntA, scaR, znuB, znuC, znuA
ABC transporter, TroCD-like, and Adhesin B: mntD, troC, mntB, mntA, scaR
glutaminyl-tRNA synthase (glutamine-hydrolyzing) activity, and Nucleotide excision repair: pcrA, ligA, SBO16892.1, gatC, gatA, gatB, asnS
Mixed, incl. ABC transporter, CbiO/EcfA subunit, and ECF transporter, substrate-specific component: SBO16315.1, SBO16382.1, SBO16383.1, SBO16384.1, cbiQ, SBO16386.1, SBO16387.1, potA, potB, potC, potD, SBO16392.1, SBO16634.1, SBO17107.1, ILL, ecfA, ecfAB, ecfT, truA-2, SBO17113.1, folT, SBO17296.1, SBO17359.1, SBO17360.1, SBO17361.1, SBO17385.1, SBO17386.1, SBO17387.1, SBO17558.1, SBO17559.1, thiT, ribU, SBO17775.1, SBO17776.1, SBO17919.1, SBO17927.1, SBO18211.1, SBO18212.1, SBO18213.1, yjdG, SBO18484.1, SBO18485.1, cbiQ-2, SBO18487.1, SBO18488.1, SBO18489.1
Mixed, incl. ABC transporter, CbiO/EcfA subunit, and ECF transporter, substrate-specific component: SBO16382.1, SBO16383.1, SBO16384.1, cbiQ, SBO16386.1, SBO16387.1, potA, potB, potC, potD, SBO16392.1, SBO16634.1, SBO17107.1, ILL, ecfA, ecfAB, ecfT, truA-2, SBO17113.1, folT, SBO17296.1, thiT, ribU, SBO17775.1, SBO17776.1, SBO18211.1, SBO18212.1, SBO18213.1, yjdG
Mixed, incl. ABC transporter, CbiO/EcfA subunit, and ECF transporter, substrate-specific component: SBO16382.1, SBO16383.1, SBO16384.1, cbiQ, SBO16634.1, ecfA, ecfAB, ecfT, folT, SBO17296.1, thiT, ribU, SBO17775.1, SBO17776.1, SBO18211.1, SBO18212.1, SBO18213.1, yjdG
ABC transporter, CbiO/EcfA subunit, and Monocarboxylic acid transport: ecfA, ecfAB, ecfT, SBO17296.1, SBO17775.1
Mixed, incl. ECF transporter, substrate-specific component-like, and Cobalt transport protein: SBO16382.1, SBO16383.1, SBO16384.1, cbiQ, SBO16634.1
Polyamine transport, and Cupin domain: SBO16387.1, potA, potB, potC, potD
Mostly uncharacterized, incl. Membrane assembly, and ECF transporter, substrate-specific component-like: SBO16315.1, SBO17359.1, SBO17360.1, SBO17361.1, SBO17385.1, SBO17386.1, SBO17387.1, SBO17558.1, SBO17559.1, SBO17919.1, SBO17927.1, SBO18484.1, SBO18485.1, cbiQ-2, SBO18487.1, SBO18488.1, SBO18489.1
Mixed, incl. Membrane assembly, and ECF transporter, substrate-specific component-like: SBO17359.1, SBO17360.1, SBO17361.1, SBO17927.1, SBO18484.1, SBO18485.1, cbiQ-2, SBO18487.1, SBO18488.1, SBO18489.1
Mixed, incl. Membrane assembly, and ECF transporter, substrate-specific component-like: SBO18484.1, SBO18485.1, cbiQ-2, SBO18487.1, SBO18488.1
ABC transporter, substrate-binding protein, and ABC transporter, permease: SBO17781.1, SBO17782.1, ABC-SBP, SBO18367.1, SBO18368.1, SBO18369.1
Mixed, incl. Phosphotransferase system, and Starch and sucrose metabolism: treA, treP, ptbA, sacT, SBO16124.1, pgcA, ptbA-2, bglH, SBO17120.1, SBO17121.1, SBO17122.1, malA, SBO17180.1, bglA-2, SBO17197.1, SBO17198.1, SBO17199.1, glcK, kup, SBO17213.1, bglH-2, SBO17215.1, bglF, SBO17325.1, SBO17729.1, fruR, fruK, fruA, ptsI, ptsH, bglH-3, bglP, licT-2, glcK-2, SBO18455.1, scrA, scrB, SBO18581.1, SBO18582.1
Phosphotransferase system, and Starch and sucrose metabolism: treA, treP, ptbA, sacT, SBO16124.1, pgcA, ptbA-2, bglH, SBO17120.1, SBO17121.1, SBO17122.1, malA, SBO17180.1, SBO17197.1, glcK, SBO17213.1, bglF, SBO17325.1, SBO17729.1, fruR, fruK, fruA, ptsI, ptsH, bglH-3, bglP, licT-2, glcK-2, SBO18455.1, scrA, scrB, SBO18581.1, SBO18582.1
Mixed, incl. Phosphotransferase system, and ROK family: treA, treP, ptbA, pgcA, ptbA-2, bglH, SBO17180.1, SBO17197.1, glcK, SBO17213.1, bglF, SBO17325.1, SBO17729.1, fruR, fruK, fruA, ptsI, ptsH, bglH-3, bglP, licT-2, glcK-2, SBO18455.1, scrA, scrB, SBO18581.1, SBO18582.1
Phosphotransferase system, EIIB, and Starch and sucrose metabolism: treA, treP, ptbA, pgcA, ptbA-2, bglH, SBO17180.1, SBO17197.1, glcK, SBO17213.1, bglF, SBO17325.1, ptsI, ptsH, bglH-3, bglP, glcK-2, SBO18455.1, scrA, scrB, SBO18581.1, SBO18582.1
Phosphotransferase system, EIIB, and Phosphotransferase system: treA, treP, ptbA, ptbA-2, SBO17197.1, SBO17213.1, bglF, SBO17325.1, ptsI, ptsH, bglP, SBO18455.1, scrA, scrB, SBO18581.1, SBO18582.1
Phosphotransferase system, EIIB, and Disaccharide metabolic process: SBO17197.1, SBO17213.1, bglF, SBO17325.1, ptsI, ptsH, bglP, SBO18455.1, scrA, scrB
